MapMan bin: Secondary metabolism
Species: Petunia axillaris
Database: MapMan bin assignment (PLAZA 5.0)
Identifier: 9
Child terms with annotated genes: Secondary metabolism > terpenoids (132); Secondary metabolism > phenolics (62); Secondary metabolism > betaines (3)

Secondary metabolism > terpenoids (132):
Peaxi162Scf00003g00116, Peaxi162Scf00003g00613, Peaxi162Scf00003g04242, Peaxi162Scf00006g00522, Peaxi162Scf00007g00432, Peaxi162Scf00013g02614, Peaxi162Scf00016g00152, Peaxi162Scf00016g01127, Peaxi162Scf00017g02915, Peaxi162Scf00023g00001, Peaxi162Scf00037g00226, Peaxi162Scf00038g02444, Peaxi162Scf00045g00726, Peaxi162Scf00048g00815, Peaxi162Scf00048g02226, Peaxi162Scf00050g02022, Peaxi162Scf00052g00324, Peaxi162Scf00057g00074, Peaxi162Scf00071g00319, Peaxi162Scf00074g00143, Peaxi162Scf00074g01724, Peaxi162Scf00075g00121, Peaxi162Scf00082g00055, Peaxi162Scf00082g00072, Peaxi162Scf00082g00715,
Peaxi162Scf00082g00820, Peaxi162Scf00082g00821, Peaxi162Scf00083g01926, Peaxi162Scf00085g01215, Peaxi162Scf00085g01311, Peaxi162Scf00091g00064, Peaxi162Scf00091g01713, Peaxi162Scf00100g00323, Peaxi162Scf00102g01349, Peaxi162Scf00109g00087, Peaxi162Scf00110g00819, Peaxi162Scf00113g00317, Peaxi162Scf00124g00812, Peaxi162Scf00128g01773, Peaxi162Scf00141g01230, Peaxi162Scf00141g01436, Peaxi162Scf00152g00612, Peaxi162Scf00156g00114, Peaxi162Scf00161g00086, Peaxi162Scf00169g00159, Peaxi162Scf00173g00046, Peaxi162Scf00173g00513, Peaxi162Scf00180g00098, Peaxi162Scf00185g01121, Peaxi162Scf00187g00127,
Peaxi162Scf00190g01521, Peaxi162Scf00193g00098, Peaxi162Scf00193g00117, Peaxi162Scf00194g01045, Peaxi162Scf00203g00033, Peaxi162Scf00205g00220, Peaxi162Scf00215g00510, Peaxi162Scf00224g00088, Peaxi162Scf00258g00438, Peaxi162Scf00263g00924, Peaxi162Scf00270g00819, Peaxi162Scf00285g00432, Peaxi162Scf00286g01042, Peaxi162Scf00299g00637, Peaxi162Scf00305g00121, Peaxi162Scf00322g00310, Peaxi162Scf00323g00925, Peaxi162Scf00323g00934, Peaxi162Scf00332g00762, Peaxi162Scf00332g00763, Peaxi162Scf00332g00764, Peaxi162Scf00332g00780, Peaxi162Scf00336g01417, Peaxi162Scf00357g00011, Peaxi162Scf00357g00012,
Peaxi162Scf00359g00066, Peaxi162Scf00359g00620, Peaxi162Scf00378g00631, Peaxi162Scf00385g00039, Peaxi162Scf00394g00618, Peaxi162Scf00404g00021, Peaxi162Scf00406g00107, Peaxi162Scf00409g00121, Peaxi162Scf00409g00122, Peaxi162Scf00409g00216, Peaxi162Scf00431g00310, Peaxi162Scf00436g00122, Peaxi162Scf00443g00213, Peaxi162Scf00444g00126, Peaxi162Scf00449g00512, Peaxi162Scf00450g00316, Peaxi162Scf00471g00018, Peaxi162Scf00498g00430, Peaxi162Scf00501g00318, Peaxi162Scf00519g00710, Peaxi162Scf00521g00036, Peaxi162Scf00591g00720, Peaxi162Scf00618g00079, Peaxi162Scf00620g00815, Peaxi162Scf00620g00831,
Peaxi162Scf00620g00832, Peaxi162Scf00663g00210, Peaxi162Scf00678g00067, Peaxi162Scf00713g00031, Peaxi162Scf00769g00115, Peaxi162Scf00802g00025, Peaxi162Scf00811g00219, Peaxi162Scf00861g00321, Peaxi162Scf00907g10027, Peaxi162Scf00928g00242, Peaxi162Scf00931g00514, Peaxi162Scf00952g00019, Peaxi162Scf00953g00218, Peaxi162Scf00953g00316, Peaxi162Scf00953g00416, Peaxi162Scf00954g00115, Peaxi162Scf00984g00023, Peaxi162Scf01011g00215, Peaxi162Scf01029g00046, Peaxi162Scf01156g00005, Peaxi162Scf01161g00325, Peaxi162Scf01174g00119, Peaxi162Scf01294g00241, Peaxi162Scf01327g00020, Peaxi162Scf01393g00015,
Peaxi162Scf01455g00005, Peaxi162Scf01658g00005, Peaxi162Scf22865g00002, Peaxi162Scf33779g00003, Peaxi162Scf35876g00002, Peaxi162Scf37205g00003, Peaxi162Scf80426g00001

Secondary metabolism > phenolics (62):
Peaxi162Scf00017g00324, Peaxi162Scf00249g00815, Peaxi162Scf00052g00819, Peaxi162Scf00006g00088, Peaxi162Scf00310g00211, Peaxi162Scf00016g00223, Peaxi162Scf00119g01533, Peaxi162Scf00488g00074, Peaxi162Scf00745g00865, Peaxi162Scf00380g00216, Peaxi162Scf00195g01223, Peaxi162Scf00858g00215, Peaxi162Scf00126g01326, Peaxi162Scf00430g00051, Peaxi162Scf00016g02128, Peaxi162Scf00524g00006, Peaxi162Scf00015g10032, Peaxi162Scf00524g00026, Peaxi162Scf00030g01821, Peaxi162Scf00047g01225, Peaxi162Scf00328g01214, Peaxi162Scf00781g00211, Peaxi162Scf00938g00001, Peaxi162Scf00463g00024, Peaxi162Scf00815g00018,
Peaxi162Scf00047g01234, Peaxi162Scf00016g02125, Peaxi162Scf00830g00016, Peaxi162Scf00038g01957, Peaxi162Scf00336g00003, Peaxi162Scf00769g00416, Peaxi162Scf00824g00019, Peaxi162Scf00047g02336, Peaxi162Scf00445g00092, Peaxi162Scf00160g01527, Peaxi162Scf00620g00533, Peaxi162Scf00374g00114, Peaxi162Scf00207g00092, Peaxi162Scf00100g00036, Peaxi162Scf00927g00035, Peaxi162Scf00033g01515, Peaxi162Scf00015g00033, Peaxi162Scf00536g00092, Peaxi162Scf00164g00313, Peaxi162Scf00830g00048, Peaxi162Scf00100g00017, Peaxi162Scf00610g00346, Peaxi162Scf00123g00096, Peaxi162Scf00158g00003, Peaxi162Scf00817g00216,
Peaxi162Scf00304g01225, Peaxi162Scf00314g00086, Peaxi162Scf00016g02111, Peaxi162Scf00912g00134, Peaxi162Scf00163g00081, Peaxi162Scf00122g02215, Peaxi162Scf00062g02314, Peaxi162Scf00050g00423, Peaxi162Scf00188g00099, Peaxi162Scf00445g00064, Peaxi162Scf00445g00613, Peaxi162Scf00016g00224

Secondary metabolism > betaines (3):
Peaxi162Scf00689g00420, Peaxi162Scf00017g02622, Peaxi162Scf00046g00533
